23S rRNA modification in Desulfobacula toluolica Tol2

Genome GCF_000307105.1 (Thermodesulfobacteriota); 6 of 12 orthologous groups present.

- RlmE, 23S rRNA U2552 (ribose-2'-O)-methylase RlmE/FtsJ (COG0293; EC 2.1.1.166): TOL2_RS01910 (WP_014955870.1, 217 aa)
  uridine(2552) in 23S rRNA + S-adenosyl-L-methionine = 2'-O-methyluridine(2552) in 23S rRNA + S-adenosyl-L-homocysteine + H(+)
- RlmK, 23S rRNA G2069 N7-methylase RlmK or C1962 C5-methylase RlmI (COG1092; EC 2.1.1.264): TOL2_RS04005 (WP_014956258.1, 322 aa)
  guanosine(2069) in 23S rRNA + S-adenosyl-L-methionine = N(2)-methylguanosine(2069) in 23S rRNA + S-adenosyl-L-homocysteine + H(+)
- RlmL, 23S rRNA G2445 N2-methylase RlmL (COG0116; EC 2.1.1.173): TOL2_RS04040 (WP_014956265.1, 398 aa), TOL2_RS22315 (WP_014959547.1, 401 aa)
  guanosine(2445) in 23S rRNA + S-adenosyl-L-methionine = N(2)-methylguanosine(2445) in 23S rRNA + S-adenosyl-L-homocysteine + H(+)
- RlmN, 23S rRNA A2503 and tRNA A37 adenine C2-methylase RlmN (COG0820; EC 2.1.1.192): TOL2_RS17855 (WP_014958694.1, 346 aa), TOL2_RS20255 (WP_014959143.1, 340 aa)
  (1) adenosine(2503) in 23S rRNA + 2 reduced [2Fe-2S]-[ferredoxin] + 2 S-adenosyl-L-methionine = 2-methyladenosine(2503) in 23S rRNA + 5'-deoxyadenosine + L-methionine + 2 oxidized [2Fe-2S]-[ferredoxin] + S-adenosyl-L-homocysteine. (2) adenosine(37) in tRNA + 2 reduced [2Fe-2S]-[ferredoxin] + 2 S-adenosyl-L-methionine = 2-methyladenosine(37) in tRNA + 5'-deoxyadenosine + L-methionine + 2 oxidized [2Fe-2S]-[ferredoxin] + S-adenosyl-L-homocysteine
- RlhA, 23S rRNA C2501 and tRNA U34 5'-hydroxylation protein RlhA/YrrN/YrrO (COG0826): TOL2_RS03475 (WP_014956160.1, 345 aa), TOL2_RS06660 (WP_014956747.1, 354 aa), TOL2_RS07005 (WP_014956809.1, 808 aa), TOL2_RS10505 (WP_014957451.1, 652 aa), TOL2_RS18665 (WP_014958843.1, 447 aa)
- RluA, 23S rRNA- or tRNA-specific pseudouridine synthase RluA (COG0564; EC 5.4.99.28;EC 5.4.99.29): TOL2_RS01230 (WP_014955743.1, 242 aa), TOL2_RS06465 (WP_014956708.1, 310 aa)
  uridine(32) in tRNA = pseudouridine(32) in tRNA; uridine(746) in 23S rRNA = pseudouridine(746) in 23S rRNA
Not found in this genome: RlmF (COG3129), RlmH (COG1576), RlmJ (COG2961), RlmM (COG2933), MrnC (COG1939), YhaM (COG3481)
